One subsystem of EMBL GEMs Borrelia hispanica CRI, a genome-scale metabolic model of Borrelia hispanica CRI: 41 reactions and 14 genes.
The model file names no subsystems; reactions are grouped by the subsystem or pathway that their identifiers have in BiGG, VMH, KEGG or MetaCyc, so a group may be only a fragment of its pathway.

- H+ [extracellular space] + 2-Phosphoglycolate [extracellular space] <-> 2-Phosphoglycolate [cytosol] + H+ [cytosol]. 2 Phosphoglycolate transport inout via proton symport, no gene assigned.
- 4-Aminobenzoate [extracellular space] <-> 4-Aminobenzoate [cytosol]. 4 aminobenzoate extracellular to cytosol, no gene assigned.
- Phosphoenolpyruvate [cytosol] + N-Acetyl-D-glucosamine [extracellular space] -> N-Acetyl-D-glucosamine 6-phosphate [cytosol] + Pyruvate [cytosol]. N-Acetyl-D-glucosamine transport via PEP:Pyr PTS, encoded by WP_024654825.1 and WP_024654826.1 and WP_024655073.1.
- Adenosine [extracellular space] + H+ [extracellular space] -> Adenosine [cytosol] + H+ [cytosol]. Adenosine transport in via proton symport, no gene assigned.
- L-Asparagine [extracellular space] + H+ [extracellular space] <-> L-Asparagine [cytosol] + H+ [cytosol]. L asparagine reversible transport via proton symport, no gene assigned.
- H+ [cytosol] + 2 Chloride [extracellular space] <-> 2 Chloride [cytosol] + H+ [extracellular space]. Chloride transport via proton antiport (2:1) (periplasm), no gene assigned.
- ATP [cytosol] + H2O [cytosol] + L-Cysteine [extracellular space] -> ADP [cytosol] + L-Cysteine [cytosol] + H+ [cytosol] + Phosphate [cytosol]. L-cysteine transport via ABC system (EC 3.6.3.21), no gene assigned.
- Cys-Gly [extracellular space] + H+ [extracellular space] -> Cys-Gly [cytosol] + H+ [cytosol]. Cys Gly transport in via symport, no gene assigned.
- Dodecanoate (n-C12:0) [periplasm] + H+ [periplasm] -> Dodecanoate (n-C12:0) [cytosol] + H+ [cytosol]. Dodecanoate transport via proton symport, no gene assigned.
- ATP [cytosol] + H2O [cytosol] + Fe2+ [extracellular space] -> ADP [cytosol] + Fe2+ [cytosol] + H+ [cytosol] + Phosphate [cytosol]. Iron (II) transport via ABC system, encoded by WP_024655564.1.
- Fe3+ [extracellular space] -> Fe3+ [cytosol]. Ferric iron uptake, plasma membrane, no gene assigned.
- H+ [extracellular space] + Folate [extracellular space] <-> H+ [cytosol] + Folate [cytosol]. Folate transport via proton simport, no gene assigned.
- Phosphoenolpyruvate [cytosol] + D-Fructose [extracellular space] -> D-Fructose 1-phosphate [cytosol] + Pyruvate [cytosol]. D-fructose transport via PEP:Pyr PTS, encoded by WP_024654890.1.
- Fumarate [extracellular space] + H+ [extracellular space] <-> Fumarate [cytosol] + H+ [cytosol]. Fumarate reversible transport via symport, no gene assigned.
- ATP [cytosol] + H2O [cytosol] + L-Glutamine [extracellular space] -> ADP [cytosol] + L-Glutamine [cytosol] + H+ [cytosol] + Phosphate [cytosol]. L-glutamine transport via ABC system (EC 3.6.3.21), no gene assigned.
- L-Glutamate [extracellular space] + Sodium [extracellular space] -> L-Glutamate [cytosol] + Sodium [cytosol]. Na+/glutamate symport, encoded by WP_024654979.1.
- Glycerol 3-phosphate [extracellular space] + H+ [extracellular space] -> Glycerol 3-phosphate [cytosol] + H+ [cytosol]. Glycerol 3 phosphate transport in via proton symport, encoded by WP_038359661.1.
- ATP [cytosol] + H2O [cytosol] + Glycine betaine [extracellular space] -> ADP [cytosol] + Glycine betaine [cytosol] + H+ [cytosol] + Phosphate [cytosol]. Glycine betaine transport via ABC system, encoded by WP_024655641.1 and WP_024655642.1 and WP_024655643.1.
- Glycine betaine [extracellular space] + H+ [extracellular space] <-> Glycine betaine [cytosol] + H+ [cytosol]. Glycine betaine transport via proton symport, reversible, no gene assigned.
- Phosphate [cytosol] + Glycerol 3-phosphate [extracellular space] -> Glycerol 3-phosphate [cytosol] + Phosphate [extracellular space]. Glycerol-3-phosphate : phosphate antiporter, encoded by WP_038359661.1.
- Glycerol [extracellular space] -> Glycerol [cytosol]. Glycerol transport via uniport (facilitated diffusion), encoded by WP_024655558.1.
- H+ [extracellular space] + L-Histidine [extracellular space] <-> H+ [cytosol] + L-Histidine [cytosol]. L histidine reversible transport via proton symport, no gene assigned.
- ATP [cytosol] + H2O [cytosol] + L-Isoleucine [extracellular space] -> ADP [cytosol] + H+ [cytosol] + L-Isoleucine [cytosol] + Phosphate [cytosol]. L-isoleucine transport via ABC system, no gene assigned.
- H+ [extracellular space] + Myo-Inositol [extracellular space] <-> H+ [cytosol] + Myo-Inositol [cytosol]. Inositol transport in via proton symport, no gene assigned.
- H+ [extracellular space] + L-Leucine [extracellular space] <-> H+ [cytosol] + L-Leucine [cytosol]. L leucine reversible transport via proton symport, no gene assigned.
- L-Lactate [cytosol] + H+ [extracellular space] -> H+ [cytosol] + L-Lactate [extracellular space]. L LACt3, no gene assigned.
- ATP [cytosol] + H2O [cytosol] + Maltose [extracellular space] -> ADP [cytosol] + H+ [cytosol] + Maltose [cytosol] + Phosphate [cytosol]. Maltose transport via ABC system (EC 3.6.3.19), no gene assigned.
- H+ [extracellular space] + D-Mannose 1-phosphate [extracellular space] <-> H+ [cytosol] + D-Mannose 1-phosphate [cytosol]. MAN1P transport inout via proton symport, no gene assigned.
- Phosphoenolpyruvate [cytosol] + D-Mannose [extracellular space] -> D-Mannose 6-phosphate [cytosol] + Pyruvate [cytosol]. D-mannose transport via PEP:Pyr PTS, encoded by WP_024655407.1.
- Magnesium [extracellular space] -> Magnesium [cytosol]. Magnesium transport in/out via permease (no H+), encoded by WP_024655431.1.
- H+ [extracellular space] + Mn2+ [extracellular space] -> H+ [cytosol] + Mn2+ [cytosol]. Manganese transport in via proton symport, no gene assigned.
- H+ [periplasm] + Octadecanoate (n-C18:0) [periplasm] -> H+ [cytosol] + Octadecanoate (n-C18:0) [cytosol]. Octadecanoate transport via proton symport, no gene assigned.
- H+ [periplasm] + Octadecenoate (n-C18:1) [periplasm] -> H+ [cytosol] + Octadecenoate (n-C18:1) [cytosol]. Octadecenoate transport via proton symport, no gene assigned.
- H+ [extracellular space] + L-Phenylalanine [extracellular space] <-> H+ [cytosol] + L-Phenylalanine [cytosol]. L phenylalanine reversible transport via proton symport, no gene assigned.
- ATP [cytosol] + H2O [cytosol] + Phosphate [extracellular space] -> ADP [cytosol] + H+ [cytosol] + 2 Phosphate [cytosol]. Phosphate transport via ABC system (EC 3.6.3.27), encoded by WP_012537984.1.
- ATP [cytosol] + H2O [cytosol] + L-Proline [extracellular space] -> ADP [cytosol] + H+ [cytosol] + Phosphate [cytosol] + L-Proline [cytosol]. L-proline transport via ABC system, encoded by WP_024655641.1 and WP_024655642.1 and WP_024655643.1.
- H+ [extracellular space] + Riboflavin [extracellular space] -> H+ [cytosol] + Riboflavin [cytosol]. Riboflavin transport in via proton symport, no gene assigned.
- H+ [extracellular space] + Thymidine [extracellular space] -> H+ [cytosol] + Thymidine [cytosol]. Thymidine transport in via proton symport, no gene assigned.
- H+ [extracellular space] + L-Threonine [extracellular space] <-> H+ [cytosol] + L-Threonine [cytosol]. L threonine reversible transport via proton symport, no gene assigned.
- H+ [periplasm] + Tetradecanoate (n-C14:0) [periplasm] -> H+ [cytosol] + Tetradecanoate (n-C14:0) [cytosol]. Tetradecanoate transport via proton symport, no gene assigned.
- H+ [extracellular space] + L-Valine [extracellular space] <-> H+ [cytosol] + L-Valine [cytosol]. L valine reversible transport via proton symport, no gene assigned.

Genes: WP_024654825.1, WP_024654826.1, WP_024655073.1, WP_024655564.1, WP_024654890.1, WP_024654979.1, WP_038359661.1, WP_024655641.1, WP_024655642.1, WP_024655643.1, WP_024655558.1, WP_024655407.1, WP_024655431.1, WP_012537984.1

Subsystem: Transport